EMBL GEMs Sporosarcina koreensis S K12: Vitamins and Cofactor Biosynthesis
Organism: Sporosarcina koreensis S K12
5 reactions and 3 genes.
The model file names no subsystems; reactions are grouped by the subsystem or pathway that their identifiers have in BiGG, VMH, KEGG or MetaCyc, so a group may be only a fragment of its pathway.

1. Acyl Carrier Protein Synthase (ACPS), EC 3.6.1.-
   CoA + H2O -> 2 H+ + Pantetheine 4'-phosphate + Adenosine 3',5'-bisphosphate  (cytosol)
   Genes: WP_040285322.1

2. Hydroxymethylpyrimidine kinase (CTP) (HMPK2)
   4-Amino-5-hydroxymethyl-2-methylpyrimidine + CTP -> 4-Amino-2-methyl-5-phosphomethylpyrimidine + CDP + H+  (cytosol)
   Genes: WP_040285436.1

3. Hydroxymethylpyrimidine kinase (UTP) (HMPK3)
   4-Amino-5-hydroxymethyl-2-methylpyrimidine + UTP -> 4-Amino-2-methyl-5-phosphomethylpyrimidine + H+ + UDP  (cytosol)
   Genes: WP_040285436.1

4. Hydroxymethylpyrimidine kinase (GTP) (HMPK4)
   4-Amino-5-hydroxymethyl-2-methylpyrimidine + GTP -> 4-Amino-2-methyl-5-phosphomethylpyrimidine + GDP + H+  (cytosol)
   Genes: WP_040285436.1

5. Phosphopantothenate-cysteine ligase (PPNCL), EC 6.3.2.5
   D-4'-Phosphopantothenate + CTP + L-Cysteine -> N-((R)-4-Phosphopantothenoyl)-L-cysteine + CDP + H+ + Phosphate  (cytosol)
   Genes: WP_040286908.1

Genes: WP_040285322.1, WP_040285436.1, WP_040286908.1